Carnitine biosynthesis in Balaenoptera musculus

Class: Amine and polyamine biosynthesis. Proteins placed by automatic annotation (unreviewed entries).

Member: trimethyllysine dioxygenase (EC 1.14.11.8). Genes: TMLHE (A0A8B8WH92)
  N(6),N(6),N(6)-trimethyl-L-lysine + 2-oxoglutarate + O2 = (3S)-3-hydroxy-N(6),N(6),N(6)-trimethyl-L-lysine + succinate + CO2 [RHEA:14181]
Member: gamma-butyrobetaine dioxygenase (EC 1.14.11.1). Genes: BBOX1 (A0A8B8Y3K3)
  4-(trimethylamino)butanoate + 2-oxoglutarate + O2 = carnitine + succinate + CO2 [RHEA:24028]
